Organism: Limnoglobus roseus PX52, genome GCF_008254045.1 (Planctomycetota); 39 of 67 orthologous groups of one pathway present.

- DusA, tRNA-dihydrouridine synthase (COG0042; EC 1.3.1.91): PX52LOC_RS01570 (WP_149108432.1, 369 aa), PX52LOC_RS07735 (WP_149109547.1, 341 aa)
- MiaA, tRNA A37 N6-isopentenylltransferase MiaA (COG0324; EC 2.5.1.75): PX52LOC_RS13685 (WP_149110625.1, 312 aa)
- MiaB, tRNA A37 methylthiotransferase MiaB (COG0621; EC 2.8.4.3): PX52LOC_RS02880 (WP_149108669.1, 486 aa), PX52LOC_RS13615 (WP_149110612.1, 464 aa)
- TsaB, tRNA A37 threonylcarbamoyladenosine modification protein TsaB (COG1214): PX52LOC_RS24675 (WP_149112582.1, 235 aa)
- TsaC, tRNA A37 threonylcarbamoyladenosine synthetase subunit TsaC/SUA5/YrdC (COG0009; EC 2.7.7.87): PX52LOC_RS01055 (WP_246173625.1, 307 aa)
- TsaD, tRNA A37 threonylcarbamoyltransferase TsaD (COG0533; EC 2.3.1.234): PX52LOC_RS28375 (WP_149113246.1, 336 aa)
- TsaE, tRNA A37 threonylcarbamoyladenosine biosynthesis protein TsaE (COG0802): PX52LOC_RS07780 (WP_149109556.1, 159 aa)
- Bud32, tRNA A37 threonylcarbamoyltransferase component Bud32 (COG3642): PX52LOC_RS08890 (WP_149109760.1, 575 aa)
- TrmB, tRNA G46 N7-methylase TrmB (COG0220; EC 2.1.1.33): PX52LOC_RS36220 (WP_149114655.1, 251 aa), PX52LOC_RS36430 (WP_218575220.1, 228 aa)
- TrmD, tRNA G37 N-methylase TrmD (COG0336; EC 2.1.1.228): PX52LOC_RS25215 (WP_246173462.1, 231 aa)
- MnmA, tRNA U34 2-thiouridine synthase MnmA/TrmU, contains the PP-loop ATPase domain (COG0482; EC 2.8.1.13): PX52LOC_RS07305 (WP_149109473.1, 363 aa)
- MnmE, tRNA U34 5-carboxymethylaminomethyl modifying GTPase MnmE/TrmE (COG0486): PX52LOC_RS06150 (WP_149109255.1, 453 aa), PX52LOC_RS29350 (WP_149113422.1, 353 aa)
- MnmG, tRNA U34 5-carboxymethylaminomethyl modifying enzyme MnmG/GidA (COG0445): PX52LOC_RS26675 (WP_149112946.1, 611 aa)
- PcnB, tRNA nucleotidyltransferase/poly(A) polymerase (COG0617; EC 2.7.7.72): PX52LOC_RS10395 (WP_149110030.1, 397 aa)
- QueA, S-adenosylmethionine:tRNA-ribosyltransferase-isomerase (queuine synthetase) (COG0809; EC 2.4.99.17): PX52LOC_RS21290 (WP_149111986.1, 341 aa)
- QueC, 7-cyano-7-deazaguanine synthase (queuosine biosynthesis) (COG0603; EC 6.3.4.20): PX52LOC_RS01080 (WP_149108343.1, 227 aa), PX52LOC_RS15355 (WP_149110941.1, 233 aa)
- QueD, 6-pyruvoyl-tetrahydropterin synthase (COG0720; EC 4.1.2.50): PX52LOC_RS13640 (WP_149110617.1, 162 aa), PX52LOC_RS15365 (WP_149110943.1, 133 aa)
- QueE, 7-carboxy-7-deazaguanine synthase NrdG/QueE (COG0602; EC:4.3.99.3): PX52LOC_RS04240 (WP_149108921.1, 210 aa), PX52LOC_RS13055 (WP_218575348.1, 234 aa)
- QueFC, NADPH-dependent 7-cyano-7-deazaguanine reductase QueF, C-terminal domain (COG0780; EC 1.7.1.13): PX52LOC_RS01075 (WP_149108342.1, 126 aa)
- QueG, Epoxyqueuosine reductase QueG (queuosine biosynthesis) (COG1600; EC 1.17.99.6): PX52LOC_RS28410 (WP_149113253.1, 376 aa)
- TadA, tRNA(Arg) A34 adenosine deaminase TadA (COG0590; EC 3.5.4.33): PX52LOC_RS13570 (WP_149110603.1, 165 aa), PX52LOC_RS31330 (WP_149113769.1, 171 aa)
- RluF, tRNA(Tyr)-35 pseudouridylate synthase RluF (COG1187): PX52LOC_RS32180 (WP_149113924.1, 259 aa)
- Tgt, Queuine/archaeosine tRNA-ribosyltransferase (COG0343; EC 2.4.2.29): PX52LOC_RS03405 (WP_149108767.1, 372 aa)
- Thg1, tRNA(His) 5'-end guanylyltransferase (COG4021; EC 2.7.7.79): PX52LOC_RS29705 (WP_149113488.1, 248 aa)
- TilS, tRNA(Ile)-lysidine synthase TilS/MesJ or tRNA-C32 2-thiocytidine synthase TtcA (COG0037; EC 6.3.4.19;EC 2.8.1.-): PX52LOC_RS34735 (WP_168219393.1, 311 aa)
- Trm4, tRNA-C34 or C48 C5-methylase Trm4/Trm9 (COG0144; EC:2.1.1.229;EC 2.1.1.-): PX52LOC_RS00995 (WP_149108326.1, 447 aa)
- Trm7, tRNA-C32/G34 (ribose-2'-O)-methylase Trm7 (COG0293; EC 2.1.1.205): PX52LOC_RS21810 (WP_218575129.1, 150 aa)
- TrmA, tRNA/tmRNA/rRNA uracil-C5-methylase, TrmA/RlmC/RlmD family (COG2265; EC 2.1.1.35;EC 2.1.1.189;EC 2.1.1.190): PX52LOC_RS07720 (WP_149109544.1, 255 aa), PX52LOC_RS21330 (WP_149111992.1, 294 aa)
- TrmJ, tRNA-C32,U32 (ribose-2'-O)-methylase TrmJ or a related methyltransferase (COG0565; EC 2.1.1.200): PX52LOC_RS25435 (WP_149112722.1, 255 aa)
- Dcm, tRNA-C38 C5-methylase DNMT2/TRDMT1 (COG0270; EC 2.1.1.204): PX52LOC_RS31220 (WP_149113751.1, 401 aa)
- CmoM, tRNA-U34 5-carboxymethoxyuridine methylase CmoM (COG2227; EC:2.1.1.-): PX52LOC_RS00510 (WP_149108233.1, 229 aa), PX52LOC_RS00645 (WP_149108257.1, 234 aa), PX52LOC_RS05975 (WP_149109228.1, 516 aa), PX52LOC_RS15465 (WP_149110962.1, 321 aa), PX52LOC_RS16690 (WP_149111173.1, 254 aa), PX52LOC_RS17400 (WP_149111299.1, 465 aa), PX52LOC_RS21815 (WP_149112077.1, 274 aa), PX52LOC_RS24620 (WP_149112572.1, 208 aa), PX52LOC_RS34315 (WP_246173552.1, 535 aa), PX52LOC_RS38835 (WP_149115119.1, 221 aa)
- TapT, tRNA-U47 aminocarboxypropyltransferase TapT (COG1187; EC:2.5.1.25): PX52LOC_RS32180 (WP_149113924.1, 259 aa)
- TrmL, tRNA(Leu) C34 or U34 (ribose-2'-O)-methylase TrmL, contains SPOUT domain (COG0219; EC 2.1.1.207): PX52LOC_RS06275 (WP_149109278.1, 151 aa)
- TrmN6, tRNA1(Val) A37 N6-methylase TrmN6 (COG4123; EC 2.1.1.223): PX52LOC_RS30960 (WP_218575189.1, 429 aa)
- TrmR, tRNA 5-hydroxyU34 O-methylase TrmR/YrrM (COG4122; EC 2.1.1.-): PX52LOC_RS30415 (WP_149113607.1, 221 aa), PX52LOC_RS31520 (WP_149113804.1, 275 aa), PX52LOC_RS34445 (WP_168219387.1, 387 aa)
- Trm14, tRNA-G6 N2-methylase Trm14 (COG0116; EC 2.1.1.256): PX52LOC_RS20645 (WP_149111872.1, 379 aa), PX52LOC_RS20680 (WP_149111877.1, 365 aa)
- TruA, tRNA-U38,U39,U40 pseudouridine synthase TruA (COG0101; EC 5.4.99.12): PX52LOC_RS06345 (WP_149109291.1, 245 aa)
- TruB, tRNA-U55 pseudouridine synthase TruB (COG0130; EC 5.4.99.25): PX52LOC_RS25105 (WP_149112661.1, 226 aa)
- TruD, tRNA(Glu) U13 pseudouridine synthase TruD (COG0585; EC 5.4.99.27): PX52LOC_RS09025 (WP_149109785.1, 348 aa), PX52LOC_RS23860 (WP_149112433.1, 403 aa)
Not found in this genome: MiaE (COG4445), TcdA (COG1179), Pcc1 (COG2892), Trm11 (COG1041), MnmC (COG4121), CCA1 (COG1746), Cgi121 (COG1617), Gcd14 (COG2519), Pus10 (COG1258), SEN2 (COG1676), SelU (COG2603), SpoU (COG0566), Tan1 (COG1818), TiaS (COG1571), TmcA (COG1444), TmcAL (COG1323), Trl1 (COG5324), Trm5 (COG2520), TrmFO (COG1206), CmoB (COG0500), TrmK (COG2384), TrmO (COG1720), TrmY (COG1901), Trm1 (COG1867), Trm10 (COG2419), Tyw1 (COG0731), Tyw3 (COG1590),  (COG2117)

Pathway or system: tRNA modification.
